RNA biosynthesis > DNA-binding transcriptional regulation > basic DNA-binding domain > basic helix-loop-helix (bHLH) domain > bHLH class-VIIIb transcription factor *(HEC1/2/++)
Solanum tuberosum, MapMan bin assignment (Mercator4 v7, UniTato)

Identifier: 14.5.1.2.18
Parent bin: RNA biosynthesis > DNA-binding transcriptional regulation > basic DNA-binding domain > basic helix-loop-helix (bHLH) domain

Genes assigned to this bin (7):
Soltu.DM.06G022820, Soltu.DM.02G028760, Soltu.DM.03G035970, Soltu.DM.03G005900, Soltu.DM.11G008220, Soltu.DM.04G033540, Sotub12g026930
